EMBL GEMs Macrococcus canis KM45013: Cell Envelope Biosynthesis
Organism: Macrococcus canis KM45013
44 reactions and 24 genes.
The model file names no subsystems; reactions are grouped by the subsystem or pathway that their identifiers have in BiGG, VMH, KEGG or MetaCyc, so a group may be only a fragment of its pathway.

1. 3-hydroxyacyl-[acyl-carrier-protein] dehydratase (n-C14:0), EC 4.2.1.59
   (R)-3-Hydroxytetradecanoyl-[acyl-carrier protein] => H2O + Trans-Tetradec-2-enoyl-[acyl-carrier protein]  (cytosol)

2. Enoyl-[acyl-carrier-protein] reductase (NADH) (n-C14:0), EC 2.3.1.-
   H+ + NADH + Trans-Tetradec-2-enoyl-[acyl-carrier protein] => Myristoyl-ACP (n-C14:0ACP) + NAD+  (cytosol)
   Genes: MCCS_RS08430

3. Acyl-[acyl-carrier-protein] synthetase  (n-C18:1)
   Acyl carrier protein + ATP + Octadecenoate (n-C18:1) => AMP + Cis-octadec-11-enoyl-[acyl-carrier protein] (n-C18:1) + Diphosphate  (cytosol)

4. Acyl-[acyl-carrier-protein] synthetase  (n-C18:0), EC 6.2.1.20
   Acyl carrier protein + ATP + Octadecanoate (n-C18:0) => AMP + Octadecanoyl-ACP (n-C18:0ACP) + Diphosphate  (cytosol)

5. Acyl-[acyl-carrier-protein] synthetase  (n-C12:0), EC 6.2.1.
   Acyl carrier protein + ATP + Dodecanoate (n-C12:0) => AMP + Dodecanoyl-ACP (n-C12:0ACP) + Diphosphate  (cytosol)

6. D-alanine-D-alanine ligase (reversible), EC 6.3.2.4
   2 D-Alanine + ATP <=> ADP + D-Alanyl-D-alanine + H+ + Phosphate  (cytosol)
   Genes: MCCS_RS10885

7. UDP-N-acetylmuramoyl-L-alanyl-D-glutamyl-meso-2,6-diaminopimeloyl-D-alanyl-D-alanine synthetase, EC 6.3.2.10
   D-Alanyl-D-alanine + ATP + UDP-N-acetylmuramoyl-L-alanyl-D-gamma-glutamyl-meso-2,6-diaminopimelate => ADP + H+ + Phosphate + UDP-N-acetylmuramoyl-L-alanyl-D-glutamyl-meso-2,6-diaminopimeloyl-D-alanyl-D-alanine  (cytosol)
   Genes: WP_086043362.1 or MCCS_RS11355

8. Phospho-N-acetylmuramoyl-pentapeptide-transferase (meso-2,6-diaminopimelate), EC 2.7.8.13
   Undecaprenyl phosphate + UDP-N-acetylmuramoyl-L-alanyl-D-glutamyl-meso-2,6-diaminopimeloyl-D-alanyl-D-alanine => Undecaprenyl-diphospho-N-acetylmuramoyl-L-alanyl-D-glutamyl-meso-2,6-diaminopimeloyl-D-alanyl-D-alanine + UMP  (cytosol)
   Genes: mraY

9. UDP-N-acetylglucosamine-N-acetylmuramyl-(pentapeptide)pyrophosphoryl-undecaprenol N-acetylglucosamine transferase, EC 2.4.1.227
   UDP-N-acetyl-D-glucosamine + Undecaprenyl-diphospho-N-acetylmuramoyl-L-alanyl-D-glutamyl-meso-2,6-diaminopimeloyl-D-alanyl-D-alanine => H+ + Undecaprenyl-diphospho-N-acetylmuramoyl-(N-acetylglucosamine)-L-ala-D-glu-meso-2,6-diaminopimeloyl-D-ala-D-ala + UDP  (cytosol)
   Genes: MCCS_RS06095

10. Ethanolamine ammonia-lyase, EC 4.3.1.7
   Ethanolamine => Acetaldehyde + Ammonium  (cytosol)

11. Fatty-acid-CoA thioesterase (hexadecanoate), EC 3.1.2.22
   H2O + Palmitoyl-CoA (n-C16:0CoA) => CoA + H+ + Hexadecanoate (n-C16:0)  (cytosol)
   Genes: WP_086043188.1

12. Acyl-[acyl-carrier-protein] synthetase  (n-C16:0), EC 6.2.1.20
   Acyl carrier protein + ATP + Hexadecanoate (n-C16:0) => AMP + Palmitoyl-ACP (n-C16:0ACP) + Diphosphate  (cytosol)

13. Fatty-acid-CoA ligase (tetradecanoate transport via vectoral Co-A coupling)
   ATP [cytosol] + CoA [cytosol] + H+ [periplasm] + Tetradecanoate (n-C14:0) [periplasm] => AMP [cytosol] + H+ [cytosol] + Diphosphate [cytosol] + Tetradecanoyl-CoA (n-C14:0CoA) [cytosol]

14. Fatty-acid-CoA thioesterase (tetradecanoate), EC 3.1.2.2
   H2O + Tetradecanoyl-CoA (n-C14:0CoA) => CoA + H+ + Tetradecanoate (n-C14:0)  (cytosol)
   Genes: WP_086043188.1

15. Acyl-[acyl-carrier-protein] synthetase (n-C14:0), EC 6.2.1.20
   Acyl carrier protein + ATP + Tetradecanoate (n-C14:0) => AMP + Myristoyl-ACP (n-C14:0ACP) + Diphosphate  (cytosol)

16. Fatty-acid-CoA ligase (tetradecenoate transport via vectoral Co-A coupling)
   ATP [cytosol] + CoA [cytosol] + H+ [periplasm] + Tetradecenoate (n-C14:1) [periplasm] => AMP [cytosol] + H+ [cytosol] + Diphosphate [cytosol] + Tetradecenoyl-CoA (n-C14:1CoA) [cytosol]

17. Fatty-acid-CoA thioesterase (tetradecenoate)
   H2O + Tetradecenoyl-CoA (n-C14:1CoA) => CoA + H+ + Tetradecenoate (n-C14:1)  (cytosol)

18. Acyl-[acyl-carrier-protein] synthetase  (n-C14:1), EC 6.2.1.20
   Acyl carrier protein + ATP + Tetradecenoate (n-C14:1) => AMP + Diphosphate + Cis-tetradec-7-enoyl-[acyl-carrier protein] (n-C14:1)  (cytosol)

19. Fatty-acid-CoA ligase (hexadecenoate transport via vectoral Co-A coupling)
   ATP [cytosol] + CoA [cytosol] + H+ [periplasm] + Hexadecenoate (n-C16:1) [periplasm] => AMP [cytosol] + H+ [cytosol] + Hexadecenoyl-CoA (n-C16:1CoA) [cytosol] + Diphosphate [cytosol]

20. Fatty-acid-CoA thioesterase (hexadecenoate)
   H2O + Hexadecenoyl-CoA (n-C16:1CoA) => CoA + H+ + Hexadecenoate (n-C16:1)  (cytosol)
   Genes: WP_086043188.1

21. Acyl-[acyl-carrier-protein] synthetase  (n-C16:1)
   Acyl carrier protein + ATP + Hexadecenoate (n-C16:1) => AMP + Cis-hexadec-9-enoyl-[acyl-carrier protein] (n-C16:1) + Diphosphate  (cytosol)

22. Glucosamine-1-phosphate N-acetyltransferase, EC 2.3.1.157
   Acetyl-CoA + D-Glucosamine 1-phosphate => N-Acetyl-D-glucosamine 1-phosphate + CoA + H+  (cytosol)
   Genes: WP_086043559.1

23. UDP-N-acetylglucosamine diphosphorylase, EC 2.7.7.23
   N-Acetyl-D-glucosamine 1-phosphate + H+ + UTP => Diphosphate + UDP-N-acetyl-D-glucosamine  (cytosol)
   Genes: WP_086041825.1 or WP_086043559.1

24. UDP-N-acetylglucosamine 1-carboxyvinyltransferase, EC 2.5.1.7
   Phosphoenolpyruvate + UDP-N-acetyl-D-glucosamine => Phosphate + UDP-N-acetyl-3-O-(1-carboxyvinyl)-D-glucosamine  (cytosol)
   Genes: murA or MCCS_RS11085

25. UDP-N-acetylenolpyruvoylglucosamine reductase, EC 1.3.1.98
   H+ + NADPH + UDP-N-acetyl-3-O-(1-carboxyvinyl)-D-glucosamine => NADP+ + UDP-N-acetylmuramate  (cytosol)
   Genes: murB

26. UDP-N-acetylmuramoyl-L-alanine synthetase, EC 6.3.2.8
   L-Alanine + ATP + UDP-N-acetylmuramate => ADP + H+ + Phosphate + UDP-N-acetylmuramoyl-L-alanine  (cytosol)
   Genes: murC

27. UDP-N-acetylmuramoyl-L-alanyl-D-glutamate synthetase, EC 6.3.2.9
   ATP + D-Glutamate + UDP-N-acetylmuramoyl-L-alanine => ADP + H+ + Phosphate + UDP-N-acetylmuramoyl-L-alanyl-D-glutamate  (cytosol)
   Genes: murD

28. UDP-N-acetylmuramoyl-L-alanyl-D-glutamyl-meso-2,6-diaminopimelate synthetase, EC 6.3.2.13
   Meso-2,6-Diaminoheptanedioate + ATP + UDP-N-acetylmuramoyl-L-alanyl-D-glutamate => ADP + H+ + Phosphate + UDP-N-acetylmuramoyl-L-alanyl-D-gamma-glutamyl-meso-2,6-diaminopimelate  (cytosol)
   Genes: MCCS_RS04160 or murT

29. UTP-glucose-1-phosphate uridylyltransferase (irreversible), EC 2.7.7.9
   D-Glucose 1-phosphate + H+ + UTP => Diphosphate + UDPglucose  (cytosol)
   Genes: galU

30. Glutamine-fructose-6-phosphate transaminase, EC 2.6.1.16
   D-Fructose 6-phosphate + L-Glutamine => D-Glucosamine 6-phosphate + L-Glutamate  (cytosol)
   Genes: glmS

31. Phosphoglucosamine mutase, EC 5.4.2.10
   D-Glucosamine 1-phosphate <=> D-Glucosamine 6-phosphate  (cytosol)
   Genes: glmM

32. Glutamate racemase, EC 5.1.1.3
   D-Glutamate <=> L-Glutamate  (cytosol)
   Genes: racE

33. Murein D,D-carboxypeptidase (murein5p3p) (periplasm), EC 3.4.16.4
   H2O + Two linked disacharide pentapeptide and tripeptide murein units (uncrosslinked, middle of chain) => D-Alanine + Two linked disacharide tetrapeptide and tripeptide murein units (uncrosslinked, middle of chain)  (extracellular space)
   Genes: MCCS_RS01360

34. Myo-inositol 1-phosphatase, EC 3.1.3.25
   H2O + 1D-myo-Inositol 1-phosphate => Myo-Inositol + Phosphate  (cytosol)
   Genes: MCCS_RS04605

35. Murein polymerizing transglycosylase
   2 Undecaprenyl-diphospho-N-acetylmuramoyl-(N-acetylglucosamine)-L-ala-D-glu-meso-2,6-diaminopimeloyl-D-ala-D-ala => 2 H+ + Two linked disacharide pentapeptide murein units (uncrosslinked, middle of chain) + 2 Undecaprenyl diphosphate  (extracellular space)
   Genes: MCCS_RS06250

36. Murein crosslinking transpeptidase 1A:(A2pm->D-ala) (periplasm)
   Two linked disacharide pentapeptide murein units (uncrosslinked, middle of chain) => D-Alanine + Two disacharide linked murein units, pentapeptide crosslinked tetrapeptide (A2pm->D-ala) (middle of chain)  (extracellular space)
   Genes: MCCS_RS06250 or WP_086043667.1

37. Murein D,D-carboxypeptidase (murein5px4p) (periplasm), EC 3.4.16.4
   H2O + Two disacharide linked murein units, pentapeptide crosslinked tetrapeptide (A2pm->D-ala) (middle of chain) => D-Alanine + Two disacharide linked murein units, tetrapeptide corsslinked tetrapeptide (A2pm->D-ala) (middle of chain)  (extracellular space)
   Genes: MCCS_RS01360

38. Murein crosslinking transpeptidase 1B:(A2pm->A2pm) (periplasm)
   Two linked disacharide pentapeptide murein units (uncrosslinked, middle of chain) => D-Alanyl-D-alanine + Two disacharide linked murein units, pentapeptide corsslinked tripeptide (A2pm->A2pm) (middle of chain)  (extracellular space)
   Genes: MCCS_RS06250

39. Murein D,D-carboxypeptidase (murein5p5p) (periplasm), EC 3.4.16.4
   H2O + Two linked disacharide pentapeptide murein units (uncrosslinked, middle of chain) => D-Alanine + Two linked disacharide pentapeptide and tetrapeptide murein units (uncrosslinked, middle of chain)  (extracellular space)
   Genes: MCCS_RS01360

40. Murein D,D-carboxypeptidase (murein5p4p) (periplasm), EC 3.4.16.4
   H2O + Two linked disacharide pentapeptide and tetrapeptide murein units (uncrosslinked, middle of chain) => D-Alanine + Two linked disacharide tetrapeptide murein units (uncrosslinked, middle of chain)  (extracellular space)
   Genes: MCCS_RS01360

41. Murein polymerizing transglycosylase 2 (three linked units)
   Two linked disacharide pentapeptide murein units (uncrosslinked, middle of chain) + Undecaprenyl-diphospho-N-acetylmuramoyl-(N-acetylglucosamine)-L-ala-D-glu-meso-2,6-diaminopimeloyl-D-ala-D-ala => H+ + Three linked disacharide pentapeptide murein units (uncrosslinked, middle of chain) + Undecaprenyl diphosphate  (extracellular space)
   Genes: MCCS_RS06250

42. Murein crosslinking transpeptidase 1A:(A2pm->D-ala) (periplasm)
   Three linked disacharide pentapeptide murein units (uncrosslinked, middle of chain) => 2 D-Alanine + Three disacharide linked murein units (pentapeptide crosslinked tetrapeptide (A2pm->D-ala) tetrapeptide corsslinked tetrapeptide (A2pm->D-ala)) (middle of chain)  (extracellular space)
   Genes: MCCS_RS06250 or WP_086043667.1

43. Murein D,D-carboxypeptidase (murein5px4px4p) (periplasm), EC 3.4.16.4
   H2O + Three disacharide linked murein units (pentapeptide crosslinked tetrapeptide (A2pm->D-ala) tetrapeptide corsslinked tetrapeptide (A2pm->D-ala)) (middle of chain) => D-Alanine + Three disacharide linked murein units (tetrapeptide crosslinked tetrapeptide (A2pm->D-ala) & tetrapeptide corsslinked tetrapeptide (A2pm->D-ala)) (middle of chain)  (extracellular space)
   Genes: MCCS_RS01360

44. Undecaprenyl-diphosphatase
   H2O + Undecaprenyl diphosphate => H+ + Phosphate + Undecaprenyl phosphate  (cytosol)